Organism: Pisum sativum
Source: MapMan bin assignment (PLAZA 5.0)

Genes assigned to this bin (3):
- Psat3g052160
- Psat7g112160
- Psat7g225840

MapMan bin: RNA biosynthesis > RNA polymerase II-dependent transcription > transcription elongation > PAF1C transcription initiation and elongation complex > component VIP5/RTF1
Identifier: 15.3.5.1.3
Parent bin: RNA biosynthesis > RNA polymerase II-dependent transcription > transcription elongation > PAF1C transcription initiation and elongation complex
